Biosynthesis of various plant secondary metabolites - Purpureocillium takamizusanense
KEGG pathway ptkz00999
Organism: Purpureocillium takamizusanense (Eukaryotes > Fungi > Ascomycetes > Sordariomycetes)
The steps and any description are KEGG's general ones. This genome's genes are matched to them by orthology.
Class: Metabolism > Biosynthesis of other secondary metabolites

## Reactions
L-Methionine => S-Adenosyl-L-methionine. Orthophosphate + Diphosphate + S-Adenosyl-L-methionine <=> ATP + L-Methionine + H2O (R00177, EC 2.5.1.6). Catalysed by S-adenosylmethionine synthetase: SAM2 (JDV02_001313).
cis-beta-D-Glucosyl-2-hydroxycinnamate => cis-2-Hydroxycinnamate. cis-beta-D-Glucosyl-2-hydroxycinnamate + H2O <=> cis-2-Hydroxycinnamate + D-Glucose (R04998, EC 3.2.1.21). Catalysed by beta-glucosidase: JDV02_000846, JDV02_008706; beta-glucosidase: BGL4 (JDV02_000558), BGL1 (JDV02_002037), JDV02_002302, JDV02_003002, CEL3B (JDV02_005340).
3-Dehydroshikimate => 3,5-Dehydroshikimate. 3-Dehydroshikimate + NADP+ <=> 3,5-Dehydroshikimate + NADPH + H+ (R12885, EC 1.1.1.25). Catalysed by pentafunctional AROM polypeptide: ARO1 (JDV02_002701).
